A KEGG organism pathway
Organism: Lactobacillus helsingborgensis (Prokaryotes > Bacteria > Bacilli > Lactobacillus)
Projected from a reference pathway through KEGG orthologs, so not all of it need apply to this organism.

[Genes]
* DLD54_00490: 16S ribosomal RNA [K01977]
* DLD54_01840: 16S ribosomal RNA [K01977]
* DLD54_02275: 16S ribosomal RNA [K01977]
* DLD54_06120: 16S ribosomal RNA [K01977]
* DLD54_00495: 23S ribosomal RNA [K01980]
* DLD54_01855: 23S ribosomal RNA [K01980]
* DLD54_02280: 23S ribosomal RNA [K01980]
* DLD54_06105: 23S ribosomal RNA [K01980]
* rrf (DLD54_00500): 5S ribosomal RNA [K01985]
* rrf (DLD54_01860): 5S ribosomal RNA [K01985]
* rrf (DLD54_02285): 5S ribosomal RNA [K01985]
* rrf (DLD54_06100): 5S ribosomal RNA [K01985]
* DLD54_04235: 30S ribosomal protein S1 [K02945]
* rpsB (DLD54_05175): 30S ribosomal protein S2 [K02967]
* DLD54_06720: 30S ribosomal protein S3 [K02982]
* DLD54_03825: 30S ribosomal protein S4 [K02986]
* DLD54_06665: 30S ribosomal protein S5 [K02988]
* DLD54_00035: 30S ribosomal protein S6 [K02990]
* DLD54_06765: 30S ribosomal protein S7 [K02992]
* DLD54_06680: 30S ribosomal protein S8 [K02994]
* DLD54_06585: 30S ribosomal protein S9 [K02996]
* DLD54_06755: 30S ribosomal protein S10 [K02946]
* DLD54_06625: 30S ribosomal protein S11 [K02948]
* DLD54_06770: 30S ribosomal protein S12 [K02950]
* DLD54_06630: 30S ribosomal protein S13 [K02952]
* DLD54_06685: type Z 30S ribosomal protein S14 [K02954]
* DLD54_04095: 30S ribosomal protein S15 [K02956]
* DLD54_05255: 30S ribosomal protein S16 [K02959]
* DLD54_06705: 30S ribosomal protein S17 [K02961]
* rpsR (DLD54_00045): 30S ribosomal protein S18 [K02963]
* DLD54_06730: 30S ribosomal protein S19 [K02965]
* DLD54_04090: 30S ribosomal protein S20 [K02968]
* DLD54_04665: 30S ribosomal protein S21 [K02970]
* DLD54_06400: 50S ribosomal protein L1 [K02863]
* DLD54_06735: 50S ribosomal protein L2 [K02886]
* DLD54_06750: 50S ribosomal protein L3 [K02906]
* DLD54_06745: 50S ribosomal protein L4 [K02926]
* DLD54_06690: 50S ribosomal protein L5 [K02931]
* DLD54_06675: 50S ribosomal protein L6 [K02933]
* DLD54_00055: 50S ribosomal protein L9 [K02939]
* DLD54_06365: 50S ribosomal protein L10 [K02864]
* rplK (DLD54_06405): 50S ribosomal protein L11 [K02867]
* DLD54_06360: 50S ribosomal protein L7/L12 [K02935]
* DLD54_06590: 50S ribosomal protein L13 [K02871]
* DLD54_06700: 50S ribosomal protein L14 [K02874]
* DLD54_06655: 50S ribosomal protein L15 [K02876]
* DLD54_06715: 50S ribosomal protein L16 [K02878]
* DLD54_06615: 50S ribosomal protein L17 [K02879]
* DLD54_06670: 50S ribosomal protein L18 [K02881]
* DLD54_05240: 50S ribosomal protein L19 [K02884]
* DLD54_05705: 50S ribosomal protein L20 [K02887]
* rplU (DLD54_05490): 50S ribosomal protein L21 [K02888]
* DLD54_06725: 50S ribosomal protein L22 [K02890]
* DLD54_06740: 50S ribosomal protein L23 [K02892]
* DLD54_06695: 50S ribosomal protein L24 [K02895]
* DLD54_05485: 50S ribosomal protein L27 [K02899]
* DLD54_05370: 50S ribosomal protein L28 [K02902]
* DLD54_06710: 50S ribosomal protein L29 [K02904]
* DLD54_06660: 50S ribosomal protein L30 [K02907]
* DLD54_06900: type
* rpmF (DLD54_04160): 50S ribosomal protein L32 [K02911]
* rpmG (DLD54_05610): 50S ribosomal protein L33 [K02913]
* rpmG (DLD54_06420): 50S ribosomal protein L33 [K02913]
* DLD54_08755: 50S ribosomal protein L34 [K02914]
* DLD54_05710: 50S ribosomal protein L35 [K02916]
* DLD54_06635: 50S ribosomal protein L36 [K02919]

Name of this pathway: Ribosome - Lactobacillus helsingborgensis
KEGG pathway lhs03010
Class: Genetic Information Processing > Translation
